Galactose metabolism in Porphyromonas gingivicanis

Class: Carbohydrate metabolism. Proteins placed by automatic annotation (unreviewed entries).

Member: UDP-glucose 4-epimerase (EC 5.1.3.2). Genes: HQ36_06705 (A0A0A2G5B9)
  UDP-alpha-D-glucose = UDP-alpha-D-galactose [RHEA:22168]
